Organism: Mus musculus (translated from human by orthology)

Regulation collected from pathway and interaction resources:
Cd274 (Programmed cell death 1 ligand 1) acts on [this gene product] [Cellinker, HINT, Wojtowicz2020; PMID 32822567, 20587542, 28813410]
Icam5 (Intercellular adhesion molecule 5) acts on [this gene product] [Cellinker; PMID 32589946]
Tnfrsf11a (Tumor necrosis factor receptor superfamily member 11A) acts on [this gene product] [Cellinker; PMID 32589946]
Ar (Androgen receptor) regulates transcription of [this gene product] [HTRIdb; PMID 20610535]
Foxp3 (Forkhead box protein P3) regulates transcription of [this gene product] [HTRIdb; PMID 20554955]

Target: Pdcd1lg2
Identifier: Q9WUL5
Protein name: Programmed cell death 1 ligand 2